Organism: Sinocyclocheilus rhinocerous. Proteins placed by automatic annotation (unreviewed entries).

Other members. Genes: LOC107715279 (A0A673H4Z5)

Pathway: chlorophyll biosynthesis (porphyrin-containing compound metabolism) in Sinocyclocheilus rhinocerous.
